AGORA2 Haemophilus parahaemolyticus CCUG 3716 3716T: Sulfur metabolism
Organism: Haemophilus parahaemolyticus CCUG 3716 3716T
3 reactions and 3 genes.
Reactions are grouped by the subsystem they have in other AGORA2 strains.

1. sulfite reductase (NADPH2) (SULR), EC 1.8.2.2
   3 Water + Hydrogen sulfide + 3 Nicotinamide adenine dinucleotide phosphate ⇌ 5 proton + 3 Nicotinamide adenine dinucleotide phosphate - reduced + Sulfite  (cytoplasm)
   Genes: B0185_RS09945 and unknown gene

2. Thiosulfate Sulfurtransferase (THSFST), EC 2.8.1.1
   hydrogen cyanide + thiosulfate(2-) ⇌ proton + Sulfite + thiocyanate  (cytoplasm)
   Genes: B0185_RS01060

3. Thioredoxin reductase (EC 1.8.1.9) (TRDRr)
   proton + Nicotinamide adenine dinucleotide phosphate - reduced + Oxidized thioredoxin ⇌ Nicotinamide adenine dinucleotide phosphate + Reduced thioredoxin  (cytoplasm)
   Genes: B0185_RS01070

Genes: B0185_RS09945, B0185_RS01060, B0185_RS01070